# RCC1
Organism: Homo sapiens

Predicted complexes listed under this subunit:
1. RCC1, RANGAP1 [hu.MAP3]
2. NEMP1, RCC1, RANGAP1 [hu.MAP3]
3. RCC1, DLGAP5, NEU1, RANBP3 [hu.MAP]
4. RCC1, DLGAP5, RGPD5, RANBP3 [hu.MAP]
5. RGPD3, RCC1, DLGAP5, RANBP3 [hu.MAP]
6. RGPD3, RGPD8, RCC1, DLGAP5 [hu.MAP2]
7. NUDT21, RCC1, FLAD1 [CFinder, Compleat]
8. KPNA3, KPNA4, RCC1, UBE2I, KPNB1 [hu.MAP2]
9. RCC1, RANGAP1, RANBP2, UBE2I, RGPD5 [hu.MAP2]
10. RCC1, DLGAP5, NEU1, RGPD5, NTMT1, RANBP3 [hu.MAP]
11. RGPD3, RGPD8, RCC1, DLGAP5, NAV1, RGPD5 [hu.MAP2]